EMBL GEMs Arcobacter lekithochrous LFT 1 7: PHAs Metabolism
Organism: Arcobacter lekithochrous LFT 1 7
4 reactions and 1 gene.
The model file names no subsystems; reactions are grouped by the subsystem or pathway that their identifiers have in BiGG, VMH, KEGG or MetaCyc, so a group may be only a fragment of its pathway.

- (R)-3-Hydroxydodecanoyl-[acyl-carrier protein] + CoA ⇌ Acyl carrier protein + (R)-3-Hydroxydodecanoyl-CoA in the cytosol. 3 Hydroxyacyl ACPCoA Transacylase, no gene assigned.
- (R)-3-Hydroxytetradecanoyl-[acyl-carrier protein] + CoA ⇌ Acyl carrier protein + (R)-3-hydroxytetradecanoyl-coa in the cytosol. 3 Hydroxyacyl ACPCoA Transacylase, no gene assigned.
- 3-Oxotetradecanoyl-CoA + H+ + NADPH ⇌ NADP+ + (R)-3-hydroxytetradecanoyl-coa in the cytosol. 3R  3 Hydroxyacyl CoANADP oxidoreductase (EC 1.1.1.36), encoded by WP_071627403.1.
- 3-Oxododecanoyl-CoA + H+ + NADPH ⇌ NADP+ + (R)-3-Hydroxydodecanoyl-CoA in the cytosol. R  Hydroxyacyl CoANADP oxidoreductase, encoded by WP_071627403.1.